Benzoate degradation - Psychrobacter cryohalolentis
KEGG pathway pcr00362
Organism: Psychrobacter cryohalolentis (Prokaryotes > Bacteria > other Gammaproteobacteria > Psychrobacter)
The steps and any description are KEGG's general ones. This genome's genes are matched to them by orthology.
Class: Metabolism > Xenobiotics biodegradation and metabolism

[Catechol ortho-cleavage, catechol => 3-oxoadipate (module M00568, complete in this genome)]
1) Catechol => cis,cis-Muconate. Catechol + Oxygen <=> cis,cis-Muconate (R00817, EC 1.13.11.1). Catalysed by catechol 1,2-dioxygenase: Pcryo_1268.
2) cis,cis-Muconate <=> (S)-5-Oxo-2,5-dihydrofuran-2-acetate (R06989, EC 5.5.1.1). Catalysed by muconate cycloisomerase: Pcryo_1270.
3) (S)-5-Oxo-2,5-dihydrofuran-2-acetate <=> 2-Oxo-2,3-dihydrofuran-5-acetate (R06990, EC 5.3.3.4). Catalysed by muconolactone D-isomerase: Pcryo_1269.
4) 2-Oxo-2,3-dihydrofuran-5-acetate => 3-Oxoadipate. 2-Oxo-2,3-dihydrofuran-5-acetate + H2O <=> 3-Oxoadipate (R02991, EC 3.1.1.24). Catalysed by 3-oxoadipate enol-lactonase: Pcryo_1259, Pcryo_0751, Pcryo_0934.

[Further reactions]
- Cyclohexane-1-carboxylate => trans-4-Hydroxycyclohexanecarboxylate. Cyclohexane-1-carboxylate + 2 Reduced ferredoxin + Oxygen + 2 H+ <=> trans-4-Hydroxycyclohexanecarboxylate + 2 Oxidized ferredoxin + H2O (R13327, EC 1.14.15.40). Catalysed by ferredoxin, 2Fe-2S: Pcryo_1661.
- 3-Oxoadipate => 3-Oxoadipyl-CoA. Succinyl-CoA + 3-Oxoadipate <=> Succinate + 3-Oxoadipyl-CoA (R02990, EC 2.8.3.6). Catalysed by 3-oxoadipate CoA-transferase, alpha subunit: Pcryo_1262; 3-oxoadipate CoA-transferase, beta subunit: Pcryo_1261.
- 3-Oxoadipyl-CoA => Succinyl-CoA + Acetyl-CoA. Succinyl-CoA + Acetyl-CoA <=> CoA + 3-Oxoadipyl-CoA (R00829, EC 2.3.1.16, 2.3.1.174). Catalysed by acetyl-CoA acyltransferase: Pcryo_2226; 3-oxoadipyl-CoA thiolase: Pcryo_1260.
- 2-Carboxy-2,5-dihydro-5-oxofuran-2-acetate <=> 2-Oxo-2,3-dihydrofuran-5-acetate. 2-Carboxy-2,5-dihydro-5-oxofuran-2-acetate <=> 2-Oxo-2,3-dihydrofuran-5-acetate + CO2 (R03470, EC 4.1.1.44). Catalysed by 4-carboxymuconolactone decarboxylase: Pcryo_0745.
- 3-Hydroxypimeloyl-CoA => 3-Oxopimeloyl-CoA. 3-Hydroxypimeloyl-CoA + NAD+ <=> 3-Oxopimeloyl-CoA + NADH + H+ (R05305, EC 1.1.1.35). Catalysed by 3-hydroxyacyl-CoA dehydrogenase / enoyl-CoA hydratase / 3-hydroxybutyryl-CoA epimerase: Pcryo_1539; 3-hydroxyacyl-CoA dehydrogenase / enoyl-CoA hydratase / 3-hydroxybutyryl-CoA epimerase / enoyl-CoA isomerase: Pcryo_2227.
- 3-Oxopimeloyl-CoA => Glutaryl-CoA. 3-Oxopimeloyl-CoA + CoA <=> Glutaryl-CoA + Acetyl-CoA (R05586, EC 2.3.1.16). Catalysed by acetyl-CoA acyltransferase: Pcryo_2226.
- Glutaryl-CoA => Crotonoyl-CoA. Glutaryl-CoA + Electron-transferring flavoprotein <=> Crotonoyl-CoA + Reduced electron-transferring flavoprotein + CO2 (R02488, EC 1.3.8.6). Catalysed by glutaryl-CoA dehydrogenase: Pcryo_0815.
- Crotonoyl-CoA => (S)-3-Hydroxybutanoyl-CoA. (S)-3-Hydroxybutanoyl-CoA <=> Crotonoyl-CoA + H2O (R03026, EC 4.2.1.17). Catalysed by enoyl-CoA hydratase: Pcryo_1234; 3-hydroxyacyl-CoA dehydrogenase / enoyl-CoA hydratase / 3-hydroxybutyryl-CoA epimerase: Pcryo_1539; 3-hydroxyacyl-CoA dehydrogenase / enoyl-CoA hydratase / 3-hydroxybutyryl-CoA epimerase / enoyl-CoA isomerase: Pcryo_2227.
- (S)-3-Hydroxybutanoyl-CoA => Acetoacetyl-CoA. (S)-3-Hydroxybutanoyl-CoA + NADP+ <=> Acetoacetyl-CoA + NADPH + H+ (R01976, EC 1.1.1.157). Catalysed by 3-hydroxybutyryl-CoA dehydrogenase: Pcryo_1235.
- Acetoacetyl-CoA => Acetyl-CoA. 2 Acetyl-CoA <=> CoA + Acetoacetyl-CoA (R00238, EC 2.3.1.16, 2.3.1.9). Catalysed by acetyl-CoA C-acetyltransferase: Pcryo_1068, Pcryo_0278, Pcryo_1538; acetyl-CoA acyltransferase: Pcryo_2226.
- Benzoate => (1R,6S)-1,6-Dihydroxycyclohexa-2,4-diene-1-carboxylate. Benzoate + NADH + H+ + Oxygen <=> (1R,6S)-1,6-Dihydroxycyclohexa-2,4-diene-1-carboxylate + NAD+ (R05621, EC 1.14.12.10). Catalysed by benzoate/toluate 1,2-dioxygenase subunit alpha: Pcryo_1267; benzoate/toluate 1,2-dioxygenase subunit beta: Pcryo_1266; benzoate/toluate 1,2-dioxygenase reductase component: Pcryo_1265.
- (1R,6S)-1,6-Dihydroxycyclohexa-2,4-diene-1-carboxylate => Catechol. (1R,6S)-1,6-Dihydroxycyclohexa-2,4-diene-1-carboxylate + NAD+ <=> Catechol + NADH + CO2 + H+ (R00813, EC 1.3.1.25). Catalysed by dihydroxycyclohexadiene carboxylate dehydrogenase: Pcryo_1264.
- Benzoate => (1R,6S)-1,6-Dihydroxycyclohexa-2,4-diene-1-carboxylate. Benzoate + NADPH + H+ + Oxygen <=> (1R,6S)-1,6-Dihydroxycyclohexa-2,4-diene-1-carboxylate + NADP+ (R05622, EC 1.14.12.10). Catalysed by benzoate/toluate 1,2-dioxygenase subunit alpha: Pcryo_1267; benzoate/toluate 1,2-dioxygenase subunit beta: Pcryo_1266; benzoate/toluate 1,2-dioxygenase reductase component: Pcryo_1265.

[Modules complete in this genome]
- Benzoate degradation, benzoate => catechol / methylbenzoate => methylcatechol (M00551)
- Catechol ortho-cleavage, catechol => 3-oxoadipate (M00568)
